# Mismatch repair - Mycoplasma miroungirhinis
KEGG pathway mmio03430
Organism: Mycoplasma miroungirhinis (Prokaryotes > Bacteria > Mycoplasmatota > Mycoplasma)
The steps and any description are KEGG's general ones. This genome's genes are matched to them by orthology.
Only part of this genome's gene assignments is listed here.
Class: Genetic Information Processing > Replication and repair

[Genes]
- ligA (HLA92_01395): DNA ligase (NAD+) [K01972; EC 6.5.1.2]
- dnaE (HLA92_01360): DNA polymerase III subunit alpha [K02337; EC 2.7.7.7]
- dnaN (HLA92_02465): DNA polymerase III subunit beta [K02338; EC 2.7.7.7]
- dnaX (HLA92_01320): DNA polymerase III subunit gamma/tau [K02343; EC 2.7.7.7]
- HLA92_02765: UvrD-helicase domain-containing protein [K03657; EC 5.6.2.4]
